Organism: Lactobacillus helveticus DPC 4571. Proteins placed by automatic annotation (unreviewed entries).

Member: D-alanine--[D-alanyl-carrier protein] ligase (EC 6.2.1.54). Genes: dltA (lhv_2060, A8YTM6)
  holo-[D-alanyl-carrier protein] + D-alanine + ATP = D-alanyl-[D-alanyl-carrier protein] + AMP + diphosphate [RHEA:55132]
Other members. Genes: lhv_2057 (A8YTM3), lhv_2059 (A8YTM5)

Pathway: lipoteichoic acid biosynthesis (cell wall biogenesis) in Lactobacillus helveticus DPC 4571.
